L-phenylalanine degradation in Colletotrichum orbiculare MAFF 240422

Class: Amino-acid degradation. Proteins placed by automatic annotation (unreviewed entries).

Sub-pathway: acetoacetate and fumarate from L-phenylalanine
Step 6 of 6: fumarylacetoacetase (EC 3.7.1.2). Genes: fah (Cob_v004660, N4VCY7), FAH (Cob_v011892, A0A484FC68), fahA-1 (Cob_v009081, A0A484FJP9)
  4-fumarylacetoacetate + H2O = acetoacetate + fumarate + H(+) [RHEA:10244]

Not placed at a step:
Other members. Genes: Hgd (Cob_v000764, N4UZK1), hmgA-0 (Cob_v001997, N4VH29), hmgA-2 (Cob_v009084, N4VMH4), hgd (Cob_v013146, N4W2G1), fahA-0 (Cob_v009906, A0A484FI29), Cob_v004051 (A0A484FYP8)
